# O-Antigen nucleotide sugar biosynthesis - Propioniciclava sp. MC1595
KEGG pathway brt00541
Organism: Propioniciclava sp. MC1595 (Prokaryotes > Bacteria > Actinomycetota > Propioniciclava)
Projected from a reference pathway through KEGG orthologs, so not all of it need apply to this organism.
Class: Metabolism > Glycan biosynthesis and metabolism

The O-antigen is a repetitive glycan polymer with a repeat unit of two to six sugar residues, and comprises the outermost and immunogenic domain of the lipopolysaccharide (map00540). Most of the sugar residues are derived from nucleotide sugars and the genes for their biosynthesis seem to be well conserved among Gram-negative bacterial species. They include UDP-sugars synthesized from Glc-1P via UDP-Glc or from GlcNAc-1P via UDP-GlcNAc, GDP-sugars synthesized from Fru-6P via GDP-Man, and dTDP-sugars and CDP-sugars synthesized from Glc-1P via dTDP-Glc and CDP-Glc, respectively. CMP-sugars are also synthesized from UDP-GlcNAc. The O-antigen nucleotide sugar biosynthesis genes often form gene clusters with glycosyltransferase genes and other processing genes such as for translocation and polymerization.

dTDP-L-Rha biosynthesis, Glc-1P => dTDP-L-Rha (module M00793, complete in this genome):
(1) D-Glucose 1-phosphate => dTDP-glucose. dTTP + D-Glucose 1-phosphate <=> Diphosphate + dTDP-glucose (R02328, EC 2.7.7.24). Catalysed by glucose-1-phosphate thymidylyltransferase: J4N02_02215, rfbA (J4N02_13935), rfbA (J4N02_13980), rfbA (J4N02_13995).
(2) dTDP-glucose => dTDP-4-oxo-6-deoxy-D-glucose. dTDP-glucose <=> dTDP-4-oxo-6-deoxy-D-glucose + H2O (R06513, EC 4.2.1.46). Catalysed by dTDP-glucose 4,6-dehydratase: rfbB (J4N02_13930), rfbB (J4N02_13985).
(3) dTDP-4-oxo-6-deoxy-D-glucose <=> dTDP-4-dehydro-beta-L-rhamnose (R06514, EC 5.1.3.13). Catalysed by dTDP-4-dehydrorhamnose 3,5-epimerase/reductase: J4N02_13925, J4N02_13990.
(4) dTDP-4-dehydro-beta-L-rhamnose => dTDP-L-rhamnose. dTDP-L-rhamnose + NADP+ <=> dTDP-4-dehydro-beta-L-rhamnose + NADPH + H+ (R02777, EC 1.1.1.133). Catalysed by dTDP-4-dehydrorhamnose 3,5-epimerase/reductase: J4N02_13925, J4N02_13990.

UDP-GalNAcA biosynthesis, UDP-GlcNAc => UDP-GalNAcA (module M01036, partly present):
(1) UDP-N-acetyl-alpha-D-glucosamine => UDP-N-acetyl-2-amino-2-deoxy-D-glucuronate. UDP-N-acetyl-alpha-D-glucosamine + 2 NAD+ + H2O <=> UDP-N-acetyl-2-amino-2-deoxy-D-glucuronate + 2 NADH + 2 H+ (R00421, EC 1.1.1.136). Catalysed by UDP-N-acetyl-D-glucosamine/UDP-N-acetyl-D-galactosamine dehydrogenase: tviB (J4N02_07325).
(2) UDP-N-acetyl-2-amino-2-deoxy-D-glucuronate <=> UDP-N-acetyl-D-galactosaminuronic acid. Reaction R08706. No gene is listed for this step.
(3) From the substrate of step 1: UDP-N-acetyl-alpha-D-glucosamine => UDP-N-acetyl-D-galactosamine. Reaction R00418. No gene is listed for this step.
(4) UDP-N-acetyl-D-galactosamine => UDP-N-acetyl-D-galactosaminuronic acid. UDP-N-acetyl-D-galactosamine + 2 NAD+ + H2O <=> UDP-N-acetyl-D-galactosaminuronic acid + 2 NADH + 2 H+ (R06894, EC 1.1.1.-). Catalysed by UDP-N-acetyl-D-glucosamine/UDP-N-acetyl-D-galactosamine dehydrogenase: tviB.

Further reactions:
UDP-glucose => UDP-glucuronate. UDP-glucose + H2O + 2 NAD+ <=> UDP-glucuronate + 2 NADH + 2 H+ (R00286, EC 1.1.1.22). Catalysed by UDPglucose 6-dehydrogenase: J4N02_15455.
D-Mannose 1-phosphate <=> GDP-mannose. GTP + D-Mannose 1-phosphate <=> Diphosphate + GDP-mannose (R00885, EC 2.7.7.13). Catalysed by mannose-1-phosphate guanylyltransferase: J4N02_11605.
D-Glucose 1-phosphate <=> UDP-glucose. UTP + D-Glucose 1-phosphate <=> Diphosphate + UDP-glucose (R00289, EC 2.7.7.9). Catalysed by UTP--glucose-1-phosphate uridylyltransferase: J4N02_13335.
N-Acetyl-alpha-D-glucosamine 1-phosphate => UDP-N-acetyl-alpha-D-glucosamine. UTP + N-Acetyl-alpha-D-glucosamine 1-phosphate <=> Diphosphate + UDP-N-acetyl-alpha-D-glucosamine (R00416, EC 2.7.7.23). Catalysed by bifunctional UDP-N-acetylglucosamine pyrophosphorylase / glucosamine-1-phosphate N-acetyltransferase: J4N02_11905, glmU (J4N02_13070).

Compounds on the reference map, across all species:
UDP-glucose; UDP-N-acetyl-alpha-D-glucosamine; UDP-alpha-D-galactose; D-Fructose 6-phosphate; GDP-mannose; D-Glucose 1-phosphate; CMP-N-acetylneuraminate; UDP-glucuronate; UDP-N-acetyl-D-galactosamine; N-Acetylneuraminate; D-Mannose 6-phosphate; GDP-L-fucose; CDP-glucose; UDP-D-galacturonate; D-Mannose 1-phosphate; N-Acetyl-D-mannosamine; dTDP-4-dehydro-beta-L-rhamnose; dTDP-glucose; UDP-N-acetyl-D-mannosamine; CDP-4-dehydro-6-deoxy-D-glucose; GDP-4-dehydro-6-deoxy-D-mannose; CDP-abequose; UDP-L-iduronate; GDP-6-deoxy-D-talose; GDP-6-deoxy-D-mannose; dTDP-6-deoxy-beta-L-talose; dTDP-L-rhamnose; CDP-3,6-dideoxy-D-glucose; CDP-3,6-dideoxy-D-mannose; UDP-alpha-D-galactofuranose; dTDP-4-amino-4,6-dideoxy-D-glucose; CDP-4-dehydro-3,6-dideoxy-D-glucose; dTDP-4-amino-4,6-dideoxy-D-galactose; N-Acetyl-alpha-D-glucosamine 1-phosphate; UDP-N-acetyl-2-amino-2-deoxy-D-glucuronate; UDP-2-acetamido-4-dehydro-2,6-dideoxyglucose; UDP-2-acetamido-4-amino-2,4,6-trideoxy-alpha-D-glucose; dTDP-4-acetamido-4,6-dideoxy-D-glucose; UDP-N-acetyl-D-mannosaminouronate; dTDP-D-fucose; dTDP-4-oxo-6-deoxy-D-glucose; dTDP-3-oxo-6-deoxy-D-glucose; dTDP-3-amino-3,6-dideoxy-D-glucose; UDP-N-acetyl-D-galactosaminuronic acid; CDP-4-dehydro-3,6-dideoxy-D-glucose epimer; CDP-ascarylose; UDP-2,3-diacetamido-2,3-dideoxy-alpha-D-glucuronate; UDP-2,3-diacetamido-2,3-dideoxy-alpha-D-mannuronate; UDP-2-acetamido-2,6-dideoxy-beta-L-arabino-hexos-4-ulose; dTDP-3-amino-3,6-dideoxy-alpha-D-galactopyranose; dTDP-3-dehydro-6-deoxy-alpha-D-galactopyranose; UDP-4-amino-4,6-dideoxy-N-acetyl-beta-L-altrosamine; UDP-2,4-bis(acetamido)-2,4,6-trideoxy-beta-L-altropyranose; 2,4-Bis(acetamido)-2,4,6-trideoxy-beta-L-altropyranose; Pseudaminic acid; CMP-pseudaminic acid; dTDP-3-acetamido-3,6-dideoxy-alpha-D-galactopyranose; UDP-2-acetamido-3-amino-2,3-dideoxy-alpha-D-glucuronate; UDP-2-acetamido-2-deoxy-alpha-D-ribo-hex-3-uluronate; dTDP-4-acetamido-4,6-dideoxy-alpha-D-galactose; GDP-4-dehydro-3,6-dideoxy-alpha-D-mannose; GDP-beta-L-colitose; GDP-4-amino-4,6-dideoxy-alpha-D-mannose; GDP-4-acetamido-4,6-dideoxy-alpha-D-mannose; dTDP-alpha-D-fucofuranose; UDP-2-acetamido-2,6-dideoxy-beta-L-talose; UDP-2-acetamido-2,6-dideoxy-beta-L-lyxo-4-hexulose; UDP-N-acetyl-beta-L-fucosamine; UDP-2-acetamido-2-deoxy-alpha-D-galacturonamide; UDP-2,3-dideoxy-2-acetamido-3-acetamidino-alpha-D-mannuronic acid; UDP-2-acetamido-4-(D-alanylamino)-2,4,6-trideoxy-alpha-D-glucopyranose; UDP-2-acetamido-4-(D-alanylamino)-2,4,6-trideoxy-alpha-D-mannopyranose; 2-Acetamido-4-(D-alanylamino)-2,4,6-trideoxy-D-mannopyranose; 5-N-Acetyl-7-N-(D-alanyl)-legionaminic acid; CMP-5-N-acetyl-7-N-(D-alanyl)-legionaminic acid; UDP-2,4-diacetamido-2,4,6-trideoxy-beta-L-idose; UDP-2,4-diacetamido-2,4,6-trideoxy-beta-L-gulose; 2,4-Diacetamido-2,4,6-trideoxy-beta-L-gulose; 5,7-Diacetamido-3,5,7,9-tetradeoxy-L-glycero-D-galacto-non-2-ulosonic acid; CMP-5,7-diacetamido-3,5,7,9-tetradeoxy-L-glycero-D-galacto-non-2-ulosonic acid; dTDP-3-acetamido-3,6-dideoxy-alpha-D-glucose; UDP-2-acetamido-2,6-dideoxy-beta-L-mannose; UDP-2-acetamido-2,6-dideoxy-beta-L-glucose; UDP-2-acetamido-2,6-dideoxy-alpha-D-galactose; UDP-2-acetamido-2,6-dideoxy-alpha-D-glucose; UDP-2,6-dideoxy-2-acetamidino-beta-L-galactose; UDP-4-amino-4,6-dideoxy-N-acetyl-beta-L-idosamine; GDP-N-formyl-alpha-D-perosamine; UDP-2-acetamido-4-amino-2,4,6-trideoxy-D-galactose; UDP-2-acetamido-2-deoxy-L-altruronic acid

Modules complete in this genome:
dTDP-L-Rha biosynthesis, Glc-1P => dTDP-L-Rha (M00793)

Related pathways:
Amino sugar and nucleotide sugar metabolism
